Organism: Rattus norvegicus (translated from human by orthology)

Regulation collected from pathway and interaction resources:
- Phosphorylation at Ser484 by Camk2a [PhosphoSite]
- Phosphorylation at Ser485 by Sgk3 [SIGNOR; PMID 33410863]; Camk2a [PhosphoSite]
- Phosphorylation at Ser517 by Camk2d [SIGNOR; PMID 22514276, 33410863]; Camk2g [SIGNOR; PMID 33410863]; Camk2a [SIGNOR; PMID 33410863]
- Phosphorylation at Ser526 by Prkaca [PhosphoSite]; Prkaca [PhosphoSite]
- Phosphorylation at Ser529 by Prkaca [PhosphoSite]; Camk2a [PhosphoSite]; Prkaca [PhosphoSite]
- Phosphorylation at Thr595 by Camk2d [SIGNOR; PMID 22514276, 33410863]; Camk2g [SIGNOR; PMID 33410863]; Camk2a [SIGNOR; PMID 33410863]
- Phosphorylation at Tyr1497 by Fyn [SIGNOR; PMID 15831816]

Target: Scn5a
Identifier: P15389
Protein name: Sodium channel protein type 5 subunit alpha